Predicted complex CD164L2-PLPP1-PLPP3-SCAMP1 and others
Organism: Homo sapiens
Complex Portal accession: CPX-15005

Components:
PLPP1 (Phospholipid phosphatase 1, UniProt O14494)
PLPP3 (Phospholipid phosphatase 3, UniProt O14495)
TNFRSF10C (Tumor necrosis factor receptor superfamily member 10C, UniProt O14798)
SCAMP1 (Secretory carrier-associated membrane protein 1, UniProt O15126)
SPATA31D3 (Spermatogenesis-associated protein 31D3, UniProt P0C874)
SLC19A1 (Reduced folate transporter, UniProt P41440)
SLC29A2 (Equilibrative nucleoside transporter 2, UniProt Q14542)
CD164L2 (CD164 sialomucin-like 2 protein, UniProt Q6UWJ8)
SLC29A4 (Equilibrative nucleoside transporter 4, UniProt Q7RTT9)
SLC41A1 (Solute carrier family 41 member 1, UniProt Q8IVJ1)
STEAP2 (Metalloreductase STEAP2, UniProt Q8NFT2)
SLC46A1 (Proton-coupled folate transporter, UniProt Q96NT5)
TMEM47 (Transmembrane protein 47, UniProt Q9BQJ4)
TMEM175 (Endosomal/lysosomal proton channel TMEM175, UniProt Q9BSA9)
SLC26A6 (Solute carrier family 26 member 6, UniProt Q9BXS9)
TMEM184C (Transmembrane protein 184C, UniProt Q9NVA4)

hu.MAP: huMAP3_13876.1
Evidence: machine learning method evidence used in automatic assertion (ECO:0008004)